iYL619_PCP (YeastsModels): Sphingolipid metabolism
Organism: Yarrowia lipolytica CLIB122
31 reactions and 12 genes.

reaction | equation | compartment | EC | gene rule | PMID
Palmitoyl-CoA:L-serine C-palmitoyltransferase (decarboxylating) | Palmitoyl-CoA (n-C16:0CoA) + L-Serine + H+ => 3-Dehydrosphinganine + CoA + CO2 | cytoplasm | - | YALI0C03179g or YALI0F15345g | -
Sphinganine:NADP+ 3-oxidoreductase | 3-Dehydrosphinganine + NADPH + H+ => Sphinganine + NADP+ | cytoplasm | - | YALI0B17688g | -
ATP:sphinganine 1-phosphotransferase | ATP + Sphinganine => ADP + Sphinganine 1-phosphate + H+ | cytoplasm | - | YALI0B11154g | -
3-sn-phosphatidate phosphohydrolase | Sphinganine 1-phosphate + H2O => Sphinganine + Phosphate | cytoplasm | - | YALI0E21197g | -
Sphinganine, NADPH: oxygen oxidoreductase (4-hydroxylating) | Sphinganine + NADPH + H+ + O2 => Phytosphingosine + NADP+ + H2O | cytoplasm | - | YALI0E17347g | -
Ceramide-2 synthase (24C) | Phytosphingosine + tetracosanoyl-CoA (n-C24:0CoA) => Ceramide-2 (Phytosphingosine:n-C24:0) + CoA + H+ | cytoplasm | - | YALI0F06424g or YALI0D04026g | -
Ceramide-3 synthase (24C) | Ceramide-2 (Phytosphingosine:n-C24:0) + H+ + NADPH + O2 => Ceramide-3 (Phytosphingosine:n-C24:0OH) + H2O + NADP+ | cytoplasm | - | YALI0E17347g | -
Inositol phosphorylceramide synthase (ceramide-3, 24C), yeast-specific | Ceramide-3 (Phytosphingosine:n-C24:0OH) + 0.01 phosphatidyl-1D-myo-inositol, yeast-specific => 0.01 1,2-Diacylglycerol, yeast-specific + 0.01 Inositol phosphorylceramide, ceramide-3 (24C), yeast-specific | cytoplasm | - | YALI0D06237g | -
mannose-inositol phosphorylceramide synthase (ceramide-3, 24C), yeast-specific | GDP-D-mannose + 0.01 Inositol phosphorylceramide, ceramide-3 (24C), yeast-specific => GDP + H+ + 0.01 mannose-inositol phosphorylceramide, ceramide-3 (24C), yeast-specific | cytoplasm | - | YALI0F07260g and YALI0F16093g | -
mannose-(inositol-P)2-ceramide synthase (ceramide-3, 24C), yeast specific | 0.01 mannose-inositol phosphorylceramide, ceramide-3 (24C), yeast-specific + 0.01 phosphatidyl-1D-myo-inositol, yeast-specific => 0.01 1,2-Diacylglycerol, yeast-specific + 0.01 mannose-(inositol-P)2-ceramide, ceramide-3 (24C), yeast-specific | cytoplasm | - | YALI0E16434g | -
Inositol phosphorylceramide synthase (ceramide-2, 24C), yeast-specific | Ceramide-2 (Phytosphingosine:n-C24:0) + 0.01 phosphatidyl-1D-myo-inositol, yeast-specific => 0.01 1,2-Diacylglycerol, yeast-specific + 0.01 Inositol phosphorylceramide, ceramide-2 (24C), yeast-specific | cytoplasm | - | YALI0D06237g | -
mannose-inositol phosphorylceramide synthase (ceramide-2, 24C), yeast-specific | GDP-D-mannose + 0.01 Inositol phosphorylceramide, ceramide-2 (24C), yeast-specific => GDP + H+ + 0.01 mannose-inositol phosphorylceramide, ceramide-2 (24C), yeast-specific | cytoplasm | - | YALI0F07260g and YALI0F16093g | -
mannose-(inositol-P)2-ceramide synthase (ceramide-2, 26C), yeast specific | 0.01 mannose-inositol phosphorylceramide, ceramide-2 (24C), yeast-specific + 0.01 phosphatidyl-1D-myo-inositol, yeast-specific => 0.01 1,2-Diacylglycerol, yeast-specific + 0.01 mannose-(inositol-P)2-ceramide, ceramide-2 (24C), yeast-specific | cytoplasm | - | YALI0E16434g | -
Ceramide-2 synthase (26C) | Hexacosanoyl-CoA (n-C26:0CoA) + Phytosphingosine => Ceramide-2 (Phytosphingosine:n-C26:0) + CoA + H+ | cytoplasm | - | YALI0F06424g or YALI0D04026g | -
Ceramide-3 synthase (26C) | Ceramide-2 (Phytosphingosine:n-C26:0) + H+ + NADPH + O2 => Ceramide-3 (Phytosphingosine:n-C26:0OH) + H2O + NADP+ | cytoplasm | - | YALI0E17347g | -
Inositol phosphorylceramide synthase (ceramide-3, 26C), yeast-specific | Ceramide-3 (Phytosphingosine:n-C26:0OH) + 0.01 phosphatidyl-1D-myo-inositol, yeast-specific => 0.01 1,2-Diacylglycerol, yeast-specific + 0.01 Inositol phosphorylceramide, ceramide-3 (26C), yeast-specific | cytoplasm | - | YALI0D06237g | -
mannose-inositol phosphorylceramide synthase (ceramide-3, 26C), yeast-specific | GDP-D-mannose + 0.01 Inositol phosphorylceramide, ceramide-3 (26C), yeast-specific => GDP + H+ + 0.01 mannose-inositol phosphorylceramide, ceramide-3 (26C) | cytoplasm | - | YALI0F07260g and YALI0F16093g | -
mannose-(inositol-P)2-ceramide synthase (ceramide-3, 26C), yeast-specific | 0.01 mannose-inositol phosphorylceramide, ceramide-3 (26C) + 0.01 phosphatidyl-1D-myo-inositol, yeast-specific => 0.01 1,2-Diacylglycerol, yeast-specific + 0.01 mannose-(inositol-P)2-ceramide, ceramide-3 (26C), yeast-specific | cytoplasm | - | YALI0E16434g | -
Inositol phosphoryceramide synthase (ceramide-2, 26C), yeast-specific | Ceramide-2 (Phytosphingosine:n-C26:0) + 0.01 phosphatidyl-1D-myo-inositol, yeast-specific => 0.01 1,2-Diacylglycerol, yeast-specific + 0.01 Inositol phosphorylceramide, ceramide-2 (26C), yeast-specific | cytoplasm | - | YALI0D06237g | -
mannose-inositol phosphorylceramide synthase (ceramide-2, 26C), yeast-specific | GDP-D-mannose + 0.01 Inositol phosphorylceramide, ceramide-2 (26C), yeast-specific => GDP + H+ + 0.01 mannose-inositol phosphorylceramide, ceramide-2 (26C), yeast-specific | cytoplasm | - | YALI0F07260g and YALI0F16093g | -
mannose-(inositol-P)2-ceramide synthase (ceramide-2, 24C), yeast-specific | 0.01 mannose-inositol phosphorylceramide, ceramide-2 (26C), yeast-specific + 0.01 phosphatidyl-1D-myo-inositol, yeast-specific => 0.01 1,2-Diacylglycerol, yeast-specific + 0.01 mannose-(inositol-P)2-ceramide, ceramide-2 (26C), yeast-specific | cytoplasm | - | YALI0E16434g | -
Ceramide-1 synthase (26C) | Hexacosanoyl-CoA (n-C26:0CoA) + Sphinganine => Ceramide-1 (Sphinganine:n-C26:0) + CoA + H+ | cytoplasm | - | YALI0F06424g or YALI0D04026g | -
Ceramide-1 hydroxylase (26C) | Ceramide-1 (Sphinganine:n-C26:0) + H+ + NADPH + O2 => Ceramide-2 (Phytosphingosine:n-C26:0) + H2O + NADP+ | cytoplasm | - | YALI0E17347g | -
Inositol phosphorylceramide synthase (ceramide-1, 26C), yeast-specific | Ceramide-1 (Sphinganine:n-C26:0) + 0.01 phosphatidyl-1D-myo-inositol, yeast-specific => 0.01 1,2-Diacylglycerol, yeast-specific + 0.01 Inositol phosphorylceramide, ceramide-1 (26C), yeast-specific | cytoplasm | - | YALI0D06237g | -
mannose-inositol phosphorylceramide synthase (ceramide-1, 26C), yeast-specific | GDP-D-mannose + 0.01 Inositol phosphorylceramide, ceramide-1 (26C), yeast-specific => GDP + H+ + 0.01 mannose-inositol phosphorylceramide, ceramide-1 (26C), yeast-specific | cytoplasm | - | YALI0F07260g and YALI0F16093g | -
mannose-(inositol-P)2-ceramide synthase (ceramide-1, 26C), yeast-specific | 0.01 mannose-inositol phosphorylceramide, ceramide-1 (26C), yeast-specific + 0.01 phosphatidyl-1D-myo-inositol, yeast-specific => 0.01 1,2-Diacylglycerol, yeast-specific + 0.01 mannose-(inositol-P)2-ceramide, ceramide-1 (26C), yeast-specific | cytoplasm | - | YALI0E16434g | -
Ceramide-1 synthase (24C) | Sphinganine + tetracosanoyl-CoA (n-C24:0CoA) => Ceramide-1 (Sphinganine:n-C24:0) + CoA + H+ | cytoplasm | - | YALI0F06424g or YALI0D04026g | -
Ceramide-1 hydroxylase (24C) | Ceramide-1 (Sphinganine:n-C24:0) + H+ + NADPH + O2 => Ceramide-2 (Phytosphingosine:n-C24:0) + H2O + NADP+ | cytoplasm | - | YALI0E17347g | -
Inositol phosphorylceramide synthase (ceramide-1, 24C), yeast-specific | Ceramide-1 (Sphinganine:n-C24:0) + 0.01 phosphatidyl-1D-myo-inositol, yeast-specific => 0.01 1,2-Diacylglycerol, yeast-specific + 0.01 Inositol phosphorylceramide, ceramide-1 (24C), yeast-specific | cytoplasm | - | YALI0D06237g | -
mannose-inositiol phophorylceramide synthase (ceramide-1, 24C), yeast-specific | GDP-D-mannose + 0.01 Inositol phosphorylceramide, ceramide-1 (24C), yeast-specific => GDP + H+ + 0.01 mannose-inositol phosphorylceramide, ceramide-1 (24C), yeast-specific | cytoplasm | - | YALI0F07260g and YALI0F16093g | -
mannose-(inositol-P)2-ceramide synthase (ceramide-1, 24C), yeast-specific | 0.01 mannose-inositol phosphorylceramide, ceramide-1 (24C), yeast-specific + 0.01 phosphatidyl-1D-myo-inositol, yeast-specific => 0.01 1,2-Diacylglycerol, yeast-specific + 0.01 mannose-(inositol-P)2-ceramide, ceramide-1 (24C), yeast-specific | cytoplasm | - | YALI0E16434g | -

Genes: YALI0C03179g, YALI0F15345g, YALI0B11154g, YALI0B17688g, YALI0E17347g, YALI0F06424g, YALI0D04026g, YALI0D06237g, YALI0F07260g, YALI0F16093g, YALI0E16434g, YALI0E21197g